Ribosome 30S subunit in Caldichromatium japonicum No.7

Genome GCF_011290485.1 (Gammaproteobacteria); 21 of 21 orthologous groups present.

- RpsA, Ribosomal protein S1 (COG0539): GWK36_RS04615 (WP_166270150.1, 560 aa)
- RpsB, Ribosomal protein S2 (COG0052): GWK36_RS04105 (WP_210756907.1, 238 aa)
- RpsC, Ribosomal protein S3 (COG0092): GWK36_RS03530 (WP_166269978.1, 225 aa)
- RpsD, Ribosomal protein S4 or related protein (COG0522): GWK36_RS03620 (WP_166269996.1, 206 aa)
- RpsE, Ribosomal protein S5 (COG0098): GWK36_RS03585 (WP_166269989.1, 167 aa)
- RpsF, Ribosomal protein S6 (COG0360): GWK36_RS05080 (WP_166270221.1, 145 aa)
- RpsG, Ribosomal protein S7 (COG0049): GWK36_RS03480 (WP_166269971.1, 156 aa)
- RpsH, Ribosomal protein S8 (COG0096): GWK36_RS03570 (WP_166269986.1, 131 aa)
- RpsI, Ribosomal protein S9 (COG0103): GWK36_RS13195 (WP_166271769.1, 129 aa)
- RpsJ, Ribosomal protein S10 (COG0051): GWK36_RS03495 (WP_153974997.1, 103 aa)
- RpsK, Ribosomal protein S11 (COG0100): GWK36_RS03615 (WP_166269995.1, 129 aa)
- RpsL, Ribosomal protein S12 (COG0048): GWK36_RS03475 (WP_166269970.1, 124 aa)
- RpsM, Ribosomal protein S13 (COG0099): GWK36_RS03610 (WP_166269994.1, 118 aa)
- RpsN, Ribosomal protein S14 (COG0199): GWK36_RS03565 (WP_166269985.1, 101 aa)
- RpsO, Ribosomal protein S15P/S13E (COG0184): GWK36_RS10885 (WP_166271155.1, 89 aa)
- RpsP, Ribosomal protein S16 (COG0228): GWK36_RS06320 (WP_166270424.1, 85 aa)
- RpsQ, Ribosomal protein S17 (COG0186): GWK36_RS03545 (WP_166269981.1, 88 aa)
- RpsR, Ribosomal protein S18 (COG0238): GWK36_RS05085 (WP_166270222.1, 74 aa)
- RpsS, Ribosomal protein S19 (COG0185): GWK36_RS03520 (WP_166269976.1, 92 aa)
- RpsT, Ribosomal protein S20 (COG0268): GWK36_RS07820 (WP_166270671.1, 88 aa)
- RpsU, Ribosomal protein S21 (COG0828): GWK36_RS04330 (WP_166270106.1, 71 aa)
